# Nitrogen metabolism - Protaetiibacter intestinalis
KEGG pathway lyd00910
Organism: Protaetiibacter intestinalis (Prokaryotes > Bacteria > Actinomycetota > Protaetiibacter)
Projected from a reference pathway through KEGG orthologs, so not all of it need apply to this organism.
Class: Metabolism > Energy metabolism

[Reactions]
* Nitrite => Ammonia. Ammonia + 3 NAD+ + 2 H2O <=> Nitrite + 3 NADH + 3 H+ (R00787, EC 1.7.1.15). Catalysed by nitrite reductase (NADH) large subunit: D7I47_10180; nitrite reductase (NADH) small subunit: nirD (D7I47_10185).
* Ammonia => L-Glutamine. ATP + L-Glutamate + Ammonia <=> ADP + Orthophosphate + L-Glutamine (R00253, EC 6.3.1.2). Catalysed by glutamine synthetase: D7I47_02015, D7I47_12455, glnA (D7I47_12485).
* L-Glutamate <=> Ammonia. L-Glutamate + NADP+ + H2O <=> 2-Oxoglutarate + Ammonia + NADPH + H+ (R00248, EC 1.4.1.13, 1.4.1.4). Catalysed by glutamate dehydrogenase (NADP+): D7I47_12445; glutamate synthase (NADPH) large chain: D7I47_12995; glutamate synthase (NADPH) small chain: D7I47_12990.
* L-Glutamine => L-Glutamate. 2 L-Glutamate + NADP+ <=> L-Glutamine + 2-Oxoglutarate + NADPH + H+ (R00114, EC 1.4.1.13). Catalysed by glutamate synthase (NADPH) large chain: D7I47_12995; glutamate synthase (NADPH) small chain: D7I47_12990.
* CO2 => HCO3-. HCO3- + H+ <=> CO2 + H2O (R10092, EC 4.2.1.1). Catalysed by carbonic anhydrase: D7I47_09400.
* 2-Nitropropane => Nitrite. Ethylnitronate + Oxygen + Reduced FMN <=> Acetaldehyde + Nitrite + FMN + H2O (R00025, EC 1.13.12.16). Catalysed by nitronate monooxygenase: D7I47_00650.
